Pathway: Streptomycin biosynthesis - Methanosarcina sediminis Mfa9
KEGG pathway msds00521
Organism: Methanosarcina sediminis Mfa9
Projected from a reference pathway through KEGG orthologs, so not all of it need apply to this organism.
Only part of this genome's gene assignments is listed here.
Class: Metabolism > Biosynthesis of other secondary metabolites

[Reactions]
- D-Glucose 1-phosphate <=> D-Glucose 6-phosphate (R08639, EC 5.4.2.2). Catalysed by phosphomannomutase / phosphoglucomutase: glmM (ACSAZK_11065).
